Phvul.007G224400 targets
Phaseolus vulgaris, PlantRegMap

Method: promoter motif matches that lie in conserved elements or pass the FunTFBS conservation filter

Targets with a functional binding site (FunTFBS) (19):
Phvul.001G262400, Phvul.002G036900, Phvul.002G076900, Phvul.002G106200, Phvul.002G131500, Phvul.003G212400, Phvul.005G115900, Phvul.005G139100, Phvul.006G100300, Phvul.007G034400, Phvul.007G056700, Phvul.007G161000, Phvul.007G186700, Phvul.007G188500, Phvul.007G236800, Phvul.008G281800, Phvul.009G021600, Phvul.009G089800, Phvul.009G157900

Targets with a motif in a conserved element (79):
Phvul.009G146200, Phvul.002G239400, Phvul.002G019500, Phvul.002G269900, Phvul.011G150500, Phvul.001G105200, Phvul.007G070800, Phvul.002G018100, Phvul.001G212200, Phvul.003G194300, Phvul.007G213400, Phvul.008G098500, Phvul.007G016500, Phvul.010G093000, Phvul.011G210200, Phvul.006G045900, Phvul.002G150000, Phvul.001G044500, Phvul.005G015600, Phvul.002G012500, Phvul.003G255700, Phvul.002G270000, Phvul.010G089000, Phvul.002G155300, Phvul.002G186600,
Phvul.010G075600, Phvul.003G098700, Phvul.009G025200, Phvul.005G021500, Phvul.001G099000, Phvul.005G021200, Phvul.002G299800, Phvul.003G243300, Phvul.001G104200, Phvul.007G212900, Phvul.001G169400, Phvul.002G203000, Phvul.003G097600, Phvul.009G161900, Phvul.005G107100, Phvul.006G058100, Phvul.010G041800, Phvul.007G091900, Phvul.008G102000, Phvul.010G099900, Phvul.002G011200, Phvul.010G087600, Phvul.011G070000, Phvul.011G045200, Phvul.001G161500,
Phvul.006G174700, Phvul.006G116300, Phvul.011G150600, Phvul.008G061200, Phvul.001G047000, Phvul.001G072300, Phvul.002G059300, Phvul.009G238200, Phvul.008G288000, Phvul.004G127600, Phvul.001G094900, Phvul.008G201200, Phvul.008G027800, Phvul.007G219200, Phvul.003G119800, Phvul.009G239100, Phvul.002G235300, Phvul.007G268000, Phvul.004G097800, Phvul.008G084100, Phvul.007G106200, Phvul.006G183300, Phvul.004G056400, Phvul.007G146700, Phvul.003G279500,
Phvul.001G188800, Phvul.002G137100, Phvul.008G247400, Phvul.010G011600
